Organism: Mus musculus (translated from human by orthology)

Regulation collected from pathway and interaction resources:
Prkaa1 (5'-AMP-activated protein kinase catalytic subunit alpha-1) activates [this gene product] [SIGNOR, Sparser, iPTMnet; PMID 26816379, 32714603]
Prkag2 (5'-AMP-activated protein kinase subunit gamma-2) acts on [this gene product] [SIGNOR; PMID 26816379]
Prkd1 (Serine/threonine-protein kinase D1) activates [this gene product] [PhosphoSite, SIGNOR; PMID 34010649]
Prkd2 (Serine/threonine-protein kinase D2) activates [this gene product] [PhosphoSite, SIGNOR; PMID 34010649]
Prkd3 (Serine/threonine-protein kinase D3) activates [this gene product] [PhosphoSite, SIGNOR; PMID 34010649]
Signalling regulators without a cited paper, each acts on [this gene product]: Prkaa2 [PhosphoSite]
Ar (Androgen receptor) regulates transcription of [this gene product] [HTRIdb; PMID 20610535]
Phosphorylation at Ser129 by Prkaa1 [PhosphoSite, SIGNOR, Sparser; PMID 26816379, 32714603]; Prkd3 [SIGNOR; PMID 34010649]; Prkd1 [PhosphoSite, SIGNOR; PMID 34010649]; Prkd2 [SIGNOR; PMID 34010649]; Prkag2 [SIGNOR; PMID 26816379]; Prkag1 [SIGNOR; PMID 26816379]; Prkag3 [SIGNOR; PMID 26816379]; Prkab1 [SIGNOR; PMID 26816379]; Prkab2 [SIGNOR; PMID 26816379]; Prkaa2 [SIGNOR; PMID 26816379]
Phosphorylation at Ser130 by Prkaa1 [PhosphoSite, SIGNOR, Sparser; PMID 26816379, 32714603]; Prkd3 [SIGNOR; PMID 34010649]; Prkd1 [PhosphoSite, SIGNOR; PMID 34010649]; Prkd2 [SIGNOR; PMID 34010649]; Prkag2 [SIGNOR; PMID 26816379]; Prkag1 [SIGNOR; PMID 26816379]; Prkag3 [SIGNOR; PMID 26816379]; Prkab1 [SIGNOR; PMID 26816379]; Prkab2 [SIGNOR; PMID 26816379]; Prkaa2 [SIGNOR; PMID 26816379]
Phosphorylation at Ser146 by Prkag2 [PhosphoSite, SIGNOR, Sparser; PMID 26816379, 32714603]; Prkag1 [PhosphoSite, SIGNOR, Sparser; PMID 26816379, 32714603]; Prkag3 [PhosphoSite, SIGNOR, Sparser; PMID 26816379, 32714603]; Prkaa1 [PhosphoSite, SIGNOR, Sparser; PMID 26816379, 32714603]; Prkab1 [PhosphoSite, SIGNOR, Sparser; PMID 26816379, 32714603]; Prkab2 [PhosphoSite, SIGNOR, Sparser; PMID 26816379, 32714603]; Prkaa2 [PhosphoSite, SIGNOR, Sparser; PMID 26816379, 32714603]; Prkd3 [PhosphoSite, SIGNOR; PMID 34010649]; Prkd1 [PhosphoSite, SIGNOR; PMID 34010649]; Prkd2 [PhosphoSite, SIGNOR; PMID 34010649]
Phosphorylation at Ser147 by Prkag2 [PhosphoSite, SIGNOR, Sparser; PMID 26816379, 32714603]; Prkag1 [PhosphoSite, SIGNOR, Sparser; PMID 26816379, 32714603]; Prkag3 [PhosphoSite, SIGNOR, Sparser; PMID 26816379, 32714603]; Prkaa1 [PhosphoSite, SIGNOR, Sparser; PMID 26816379, 32714603]; Prkab1 [PhosphoSite, SIGNOR, Sparser; PMID 26816379, 32714603]; Prkab2 [PhosphoSite, SIGNOR, Sparser; PMID 26816379, 32714603]; Prkaa2 [PhosphoSite, SIGNOR, Sparser; PMID 26816379, 32714603]; Prkd3 [PhosphoSite, SIGNOR; PMID 34010649]; Prkd1 [PhosphoSite, SIGNOR; PMID 34010649]; Prkd2 [PhosphoSite, SIGNOR; PMID 34010649]
Phosphorylation at Ser151 by Prkd3 [SIGNOR; PMID 34010649]; Prkd1 [PhosphoSite, SIGNOR; PMID 34010649]; Prkd2 [SIGNOR; PMID 34010649]
Phosphorylation at Ser172 by Prkaa1 [SIGNOR, Sparser; PMID 26816379, 32714603]; Prkag2 [SIGNOR; PMID 26816379]; Prkd3 [PhosphoSite]; Prkd1 [PhosphoSite]; Prkd2 [PhosphoSite]; Prkaa2 [PhosphoSite]
Phosphorylation at Ser275 by Prkd1 [PhosphoSite]
Binding partners, no direction known: [this gene product] [HINT, HuRI; PMID 23530241]

Target: Mff
Identifier: Q6PCP5
Protein name: Mitochondrial fission factor